# RNA processing > organelle machinery > ribonuclease activities > exoribonuclease (RNase R)

Organism: Erigeron canadensis
Source: MapMan bin assignment (PLAZA 5.0)

Genes assigned to this bin (1):
- ECA236G2467

Identifier: 16.11.1.2
Parent bin: RNA processing > organelle machinery > ribonuclease activities
